Organism: Cardamine hirsuta
Source: MapMan bin assignment (PLAZA 5.0)

Genes assigned to this bin (3):
- CARHR055120
- CARHR081250
- CARHR142740

MapMan bin: Chromatin organisation > nucleosome remodeling > INO80 chromatin remodeling complex > component IES2
Identifier: 12.4.3.5
Parent bin: Chromatin organisation > nucleosome remodeling > INO80 chromatin remodeling complex
